Organism: Sporothrix schenckii ATCC 58251. Proteins placed by automatic annotation (unreviewed entries).

Other members. Genes: HMPREF1624_06908 (U7PPM1), HMPREF1624_06205 (U7PQ96), HMPREF1624_05445 (U7PSN2), HMPREF1624_04015 (U7PWG0), HMPREF1624_01051 (U7Q4C8), HMPREF1624_00438 (U7Q539), HMPREF1624_00348 (U7Q5R7)

Pathway: cellulose degradation (glycan metabolism) in Sporothrix schenckii ATCC 58251.
